Glutathione metabolism in Virgisporangium aliadipatigenens

Class: Sulfur metabolism. Proteins placed by automatic annotation (unreviewed entries).

Member: gamma-glutamyltransferase (EC 2.3.2.2); glutathione gamma-glutamate hydrolase (EC 3.4.19.13). Genes: ggt (Val02_93060, A0A8J4DVH6)
  an N-terminal (5-L-glutamyl)-[peptide] + an alpha-amino acid = 5-L-glutamyl amino acid + an N-terminal L-alpha-aminoacyl-[peptide] [RHEA:23904]
  glutathione + H2O = L-cysteinylglycine + L-glutamate [RHEA:28807]
  an S-substituted glutathione + H2O = an S-substituted L-cysteinylglycine + L-glutamate [RHEA:59468]
